Pathway: Acarbose and validamycin biosynthesis - Bacteroides difficilis
KEGG pathway bds00525
Organism: Bacteroides difficilis (Prokaryotes > Bacteria > Bacteroidota > Bacteroides)
The steps and any description are KEGG's general ones. This genome's genes are matched to them by orthology.
Only part of this genome's gene assignments is listed here.
Class: Metabolism > Biosynthesis of other secondary metabolites

Reactions:
- dTDP-glucose => dTDP-4-oxo-6-deoxy-D-glucose. dTDP-glucose <=> dTDP-4-oxo-6-deoxy-D-glucose + H2O (R06513, EC 4.2.1.46). Catalysed by dTDP-glucose 4,6-dehydratase: rfbB (ACNOGP_21220).
